# Photosynthesis > CAM/C4 photosynthesis > phosphoenolpyruvate (PEP) carboxylase activity

Organism: Triticum aestivum
Source: MapMan bin assignment (PLAZA 5.0)

Photosynthesis > CAM/C4 photosynthesis > phosphoenolpyruvate (PEP) carboxylase activity > PEP carboxylase (18):
- LOC123060630 (phosphoenolpyruvate carboxylase 1)
- LOC123062103 (phosphoenolpyruvate carboxylase, housekeeping isozyme)
- LOC123064236 (phosphoenolpyruvate carboxylase 4)
- LOC123064298 (phosphoenolpyruvate carboxylase 4-like)
- LOC123069256 (phosphoenolpyruvate carboxylase 1)
- LOC123070833 (phosphoenolpyruvate carboxylase, housekeeping isozyme)
- LOC123073572 (phosphoenolpyruvate carboxylase 4-like)
- LOC123077770 (phosphoenolpyruvate carboxylase 1)
- LOC123079223 (phosphoenolpyruvate carboxylase, housekeeping isozyme)
- LOC123103489 (phosphoenolpyruvate carboxylase 2)
- LOC123121238 (phosphoenolpyruvate carboxylase 2)
- LOC123127443 (phosphoenolpyruvate carboxylase 1)
- LOC123137097 (phosphoenolpyruvate carboxylase 1)
- LOC123144536 (phosphoenolpyruvate carboxylase 1)
- LOC123147894 (phosphoenolpyruvate carboxylase 1)
- LOC123156484 (phosphoenolpyruvate carboxylase 1)
- LOC123164058 (phosphoenolpyruvate carboxylase 1)
- LOC543328 (phosphoenolpyruvate carboxylase 2)

Photosynthesis > CAM/C4 photosynthesis > phosphoenolpyruvate (PEP) carboxylase activity > PEP carboxylase regulatory kinase (PPCK) (12):
- LOC123134936 (phosphoenolpyruvate carboxylase kinase 2)
- LOC123128895 (phosphoenolpyruvate carboxylase kinase 2)
- LOC123144874 (phosphoenolpyruvate carboxylase kinase 1)
- LOC123146046 (phosphoenolpyruvate carboxylase kinase 2)
- LOC123139439 (phosphoenolpyruvate carboxylase kinase 2)
- LOC123041691 (phosphoenolpyruvate carboxylase kinase 2)
- LOC123137520 (phosphoenolpyruvate carboxylase kinase 1)
- LOC123189881 (phosphoenolpyruvate carboxylase kinase 2)
- LOC123131265 (phosphoenolpyruvate carboxylase kinase 2)
- LOC123127723 (phosphoenolpyruvate carboxylase kinase 1)
- LOC123053990 (phosphoenolpyruvate carboxylase kinase 2)
- LOC123142107 (phosphoenolpyruvate carboxylase kinase 2)

Identifier: 1.4.1
Parent bin: Photosynthesis > CAM/C4 photosynthesis
Child terms with annotated genes: Photosynthesis > CAM/C4 photosynthesis > phosphoenolpyruvate (PEP) carboxylase activity > PEP carboxylase (18); Photosynthesis > CAM/C4 photosynthesis > phosphoenolpyruvate (PEP) carboxylase activity > PEP carboxylase regulatory kinase (PPCK) (12)
